Organism: Leptospira ellinghausenii. Proteins placed by automatic annotation (unreviewed entries).

Sub-pathway: 2-hydroxy-3-oxobutyl phosphate from D-ribulose 5-phosphate
Step 1 of 1: 3,4-dihydroxy-2-butanone-4-phosphate synthase (EC 4.1.99.12); GTP cyclohydrolase II (EC 3.5.4.25). Genes: ribAB (LPTSP2_03240, A0A2P2D8V0)
  D-ribulose 5-phosphate = (2S)-2-hydroxy-3-oxobutyl phosphate + formate + H(+) [RHEA:18457]
  GTP + 4 H2O = 2,5-diamino-6-hydroxy-4-(5-phosphoribosylamino)-pyrimidine + formate + 2 phosphate + 3 H(+) [RHEA:23704]

Sub-pathway: riboflavin from 2-hydroxy-3-oxobutyl phosphate and 5-amino-6-(D-ribitylamino)uracil
Step 1 of 2: 6,7-dimethyl-8-ribityllumazine synthase (EC 2.5.1.78). Genes: ribH (LPTSP2_04910, A0A2P2D9B0)
  (2S)-2-hydroxy-3-oxobutyl phosphate + 5-amino-6-(D-ribitylamino)uracil = 6,7-dimethyl-8-(1-D-ribityl)lumazine + phosphate + 2 H2O + H(+) [RHEA:26152]

Pathway: riboflavin biosynthesis (cofactor biosynthesis) in Leptospira ellinghausenii.
